Organism: Zea mays Ki3
Source: MaizeGDB_E2P2_Ki3 E2P2 pathway table (computationally predicted pathway/genome database)

Reactions in order:
1. geranyl diphosphate + 7 3-methylbut-3-en-1-yl diphosphate => all-trans-nonaprenyl diphosphate + 7 diphosphate (EC 2.5.1.84)
   enzyme: all-trans-nonaprenyl-diphosphate synthase [geranyl-diphosphate specific], encoded by Zm00029ab004490, Zm00029ab046260, Zm00029ab232590, Zm00029ab232620, Zm00029ab261170, Zm00029ab380900

Genes (6): Zm00029ab004490, Zm00029ab046260, Zm00029ab232590, Zm00029ab232620, Zm00029ab261170, Zm00029ab380900

This is the pathway nonaprenyl diphosphate biosynthesis I

Identifier: PWY-5805
Synonyms: solanesyl diphosphate biosynthesis; solanesyl pyrophosphate biosynthesis
Pathway class: All-trans Polyprenyl Diphosphate Biosynthesis
Linked pathways: all-trans-nonaprenyl diphosphate -> demethylmenaquinol-9 biosynthesis; all-trans-nonaprenyl diphosphate -> demethylmenaquinol-9 biosynthesis
Evidence in the reference record: experimental

Summary (from the reference record of this pathway):
Summary from MetaCyc: Isoprenoids are among the most diverse and widely distributed natural compounds. They include both essential products (sterols, quinones, prenylated proteins, chlorophylls) and secondary metabolites (plant terpenoids and hormones) [PMID 15024605]. In this pathway geranyl diphosphate and multiple units of isopentenyl diphosphate (IPP) undergo a series of polymerizations to form a polyisoprenoid chain of nine units, known as all-trans-nonaprenyl diphosphate or solanesyl diphosphate. The sequential addition of isoprenyl units to geranyl diphosphate is performed by polyprenyl diphosphate synthase enzymes such as the Rhodobacter capsulatus enzyme solanesyl diphosphate synthase. Isoprenoid units are added to a maximal length that is determined by the specific enzyme. Most organisms generate polyprenyl chains of predominantly one length. Once completed, the polyprenyl chain is incorporated into other molecules, such as quinones. On the other hand, the enzyme that attaches the polyprenyl chain to the quinone precursor molecule does not have a preference towards a particular length. Thus, the length of the polyprenyl chain in the mature quinone molecule is determined by the predominant polyprenyl diphosphate synthase enzyme of the organism. Quinones with nine isoprenyl units in the side chains are very common. They are the predominant form of plastoquinones, found in green plants and cyanobacteria, and are the major quinones in some large Gram-negative and Gram-positive genera, including the Pseudomonads and the Streptococci. For a review detailing the distribution of polyprenyl chain length in different bacteria, see [PMID 7022156]. Nine-isoprenyl quinones are also found in many animals, including the rat.
